# Vesicle trafficking > post-Golgi trafficking > vesicle tethering > RAB-GTPase activities

Organism: Lactuca sativa
Source: MapMan bin assignment (PLAZA 5.0)

Vesicle trafficking > post-Golgi trafficking > vesicle tethering > RAB-GTPase activities > A-class RAB GTPase (29):
Lsat_1_v5_gn_0_31780, Lsat_1_v5_gn_1_109780, Lsat_1_v5_gn_1_69980, Lsat_1_v5_gn_2_104760, Lsat_1_v5_gn_2_117260, Lsat_1_v5_gn_2_49201, Lsat_1_v5_gn_2_66201, Lsat_1_v5_gn_4_32941, Lsat_1_v5_gn_4_51380, Lsat_1_v5_gn_4_51520, Lsat_1_v5_gn_4_51540, Lsat_1_v5_gn_4_63440, Lsat_1_v5_gn_5_104720, Lsat_1_v5_gn_5_128680, Lsat_1_v5_gn_5_169821, Lsat_1_v5_gn_5_178480, Lsat_1_v5_gn_7_21900, Lsat_1_v5_gn_7_75481, Lsat_1_v5_gn_7_85180, Lsat_1_v5_gn_8_137481, Lsat_1_v5_gn_8_142400, Lsat_1_v5_gn_8_14561, Lsat_1_v5_gn_8_23200, Lsat_1_v5_gn_8_72560, Lsat_1_v5_gn_8_88580,
Lsat_1_v5_gn_9_24221, Lsat_1_v5_gn_9_28281, Lsat_1_v5_gn_9_62861, Lsat_1_v5_gn_9_98601

Vesicle trafficking > post-Golgi trafficking > vesicle tethering > RAB-GTPase activities > B-class RAB GTPase (4):
Lsat_1_v5_gn_4_184541 Lsat_1_v5_gn_5_121541 Lsat_1_v5_gn_9_103180 Lsat_1_v5_gn_7_98920

Vesicle trafficking > post-Golgi trafficking > vesicle tethering > RAB-GTPase activities > C-class RAB GTPase (6):
Lsat_1_v5_gn_1_51321, Lsat_1_v5_gn_2_19161, Lsat_1_v5_gn_4_135940, Lsat_1_v5_gn_6_28421, Lsat_1_v5_gn_6_97301, Lsat_1_v5_gn_8_18500

Vesicle trafficking > post-Golgi trafficking > vesicle tethering > RAB-GTPase activities > D-class RAB GTPase (6):
Lsat_1_v5_gn_3_126840 Lsat_1_v5_gn_4_39440 Lsat_1_v5_gn_5_104741 Lsat_1_v5_gn_6_94081 Lsat_1_v5_gn_8_14060 Lsat_1_v5_gn_9_50640

Vesicle trafficking > post-Golgi trafficking > vesicle tethering > RAB-GTPase activities > E-class RAB GTPase (6):
Lsat_1_v5_gn_1_55860, Lsat_1_v5_gn_9_22100, Lsat_1_v5_gn_8_77601, Lsat_1_v5_gn_2_110620, Lsat_1_v5_gn_6_32460, Lsat_1_v5_gn_5_168581

Vesicle trafficking > post-Golgi trafficking > vesicle tethering > RAB-GTPase activities > F-class RAB GTPase (2):
- Lsat_1_v5_gn_2_71900
- Lsat_1_v5_gn_4_136941

Vesicle trafficking > post-Golgi trafficking > vesicle tethering > RAB-GTPase activities > G-class RAB GTPase (8):
Lsat_1_v5_gn_4_138121, Lsat_1_v5_gn_5_103561, Lsat_1_v5_gn_6_101001, Lsat_1_v5_gn_2_42301, Lsat_1_v5_gn_8_95360, Lsat_1_v5_gn_2_122321, Lsat_1_v5_gn_5_118760, Lsat_1_v5_gn_5_130560

Vesicle trafficking > post-Golgi trafficking > vesicle tethering > RAB-GTPase activities > H-class RAB GTPase (5):
- Lsat_1_v5_gn_0_5121
- Lsat_1_v5_gn_3_16060
- Lsat_1_v5_gn_4_141241
- Lsat_1_v5_gn_5_30641
- Lsat_1_v5_gn_5_48640

Identifier: 22.3.4.1
Parent bin: Vesicle trafficking > post-Golgi trafficking > vesicle tethering
Child terms with annotated genes: Vesicle trafficking > post-Golgi trafficking > vesicle tethering > RAB-GTPase activities > A-class RAB GTPase (29); Vesicle trafficking > post-Golgi trafficking > vesicle tethering > RAB-GTPase activities > B-class RAB GTPase (4); Vesicle trafficking > post-Golgi trafficking > vesicle tethering > RAB-GTPase activities > C-class RAB GTPase (6); Vesicle trafficking > post-Golgi trafficking > vesicle tethering > RAB-GTPase activities > D-class RAB GTPase (6); Vesicle trafficking > post-Golgi trafficking > vesicle tethering > RAB-GTPase activities > E-class RAB GTPase (6); Vesicle trafficking > post-Golgi trafficking > vesicle tethering > RAB-GTPase activities > F-class RAB GTPase (2); Vesicle trafficking > post-Golgi trafficking > vesicle tethering > RAB-GTPase activities > G-class RAB GTPase (8); Vesicle trafficking > post-Golgi trafficking > vesicle tethering > RAB-GTPase activities > H-class RAB GTPase (5)
